L-lysine biosynthesis via DAP pathway in Bifidobacterium tissieri

Class: Amino-acid biosynthesis. Proteins placed by automatic annotation (unreviewed entries).

Sub-pathway: (S)-tetrahydrodipicolinate from L-aspartate
Step 1 of 4: aspartate kinase (EC 2.7.2.4). Genes: BTIS_0942 (A0A261FG33)
  L-aspartate + ATP = 4-phospho-L-aspartate + ADP [RHEA:23776]
Step 2 of 4: aspartate-semialdehyde dehydrogenase (EC 1.2.1.11). Genes: asd (BTIS_0944, A0A261FGT5)
  L-aspartate 4-semialdehyde + phosphate + NADP(+) = 4-phospho-L-aspartate + NADPH + H(+) [RHEA:24284]
Step 3 of 4: 4-hydroxy-tetrahydrodipicolinate synthase (EC 4.3.3.7). Genes: dapA (BTIS_0774, A0A261FHB0)
  L-aspartate 4-semialdehyde + pyruvate = (2S,4S)-4-hydroxy-2,3,4,5-tetrahydrodipicolinate + H2O + H(+) [RHEA:34171]
Step 4 of 4: 4-hydroxy-tetrahydrodipicolinate reductase (EC 1.17.1.8). Genes: dapB (BTIS_0776, A0A261FGY1)
  (S)-2,3,4,5-tetrahydrodipicolinate + NADP(+) + H2O = (2S,4S)-4-hydroxy-2,3,4,5-tetrahydrodipicolinate + NADPH + H(+) [RHEA:35331]
  (S)-2,3,4,5-tetrahydrodipicolinate + NAD(+) + H2O = (2S,4S)-4-hydroxy-2,3,4,5-tetrahydrodipicolinate + NADH + H(+) [RHEA:35323]

Sub-pathway: LL-2,6-diaminopimelate from (S)-tetrahydrodipicolinate (succinylase route)
Step 1 of 3: 2,3,4,5-tetrahydropyridine-2,6-dicarboxylate N-succinyltransferase (EC 2.3.1.117). Genes: dapD (BTIS_0576, A0A261FIK6)
  (S)-2,3,4,5-tetrahydrodipicolinate + succinyl-CoA + H2O = (S)-2-succinylamino-6-oxoheptanedioate + CoA [RHEA:17325]

Sub-pathway: DL-2,6-diaminopimelate from LL-2,6-diaminopimelate
Step 1 of 1: diaminopimelate epimerase (EC 5.1.1.7). Genes: dapF (BTIS_1902, A0A261F9F6)
  (2S,6S)-2,6-diaminopimelate = meso-2,6-diaminopimelate [RHEA:15393]

Sub-pathway: L-lysine from DL-2,6-diaminopimelate
Step 1 of 1: diaminopimelate decarboxylase (EC 4.1.1.20). Genes: lysA (BTIS_0014, A0A261FJZ5)
  meso-2,6-diaminopimelate + H(+) = L-lysine + CO2 [RHEA:15101]
